Phospholipid metabolism in Blautia pseudococcoides

Class: Lipid metabolism. Proteins placed by automatic annotation (unreviewed entries).

Member: acyl phosphate:glycerol-3-phosphate acyltransferase (EC 2.3.1.275). Genes: plsY (A4V09_05390, A0A1C7I8S0)
  an acyl phosphate + sn-glycerol 3-phosphate = a 1-acyl-sn-glycero-3-phosphate + phosphate [RHEA:34075]
Member: phosphate acyltransferase (EC 2.3.1.274). Genes: plsX (A4V09_05065, A0A1C7I8L3)
  a fatty acyl-[ACP] + phosphate = an acyl phosphate + holo-[ACP] [RHEA:42292]
